# Acarbose and validamycin biosynthesis - Sulfitobacter faviae
KEGG pathway sfav00525
Organism: Sulfitobacter faviae (Prokaryotes > Bacteria > Alphaproteobacteria > Sulfitobacter)
Genes are placed on KEGG's reference pathway by orthology. The organism may not use every step.
Class: Metabolism > Biosynthesis of other secondary metabolites

## Reactions
  D-Glucose 1-phosphate => dTDP-glucose. dTTP + D-Glucose 1-phosphate <=> Diphosphate + dTDP-glucose (R02328, EC 2.7.7.24). Catalysed by glucose-1-phosphate thymidylyltransferase: rfbA (PL335_17070), rfbA (PL335_17160).
  dTDP-glucose => dTDP-4-oxo-6-deoxy-D-glucose. dTDP-glucose <=> dTDP-4-oxo-6-deoxy-D-glucose + H2O (R06513, EC 4.2.1.46). Catalysed by dTDP-glucose 4,6-dehydratase: rfbB (PL335_17060), rfbB (PL335_17150).
